Pathway: GABAergic synapse - Phodopus roborovskii (desert hamster)
KEGG pathway prob04727
Organism: Phodopus roborovskii (desert hamster) (Eukaryotes > Animals > Mammals > Rodents)
Projected from a reference pathway through KEGG orthologs, so not all of it need apply to this organism.
Class: Organismal Systems > Nervous system

Gamma aminobutyric acid (GABA) is the most abundant inhibitory neurotransmitter in the mammalian central nervous system (CNS). When released in the synaptic cleft, GABA binds to three major classes of receptors: GABAA, GABAB, and GABAC receptors. GABAA and GABAC receptors are ionotropic and mediate fast GABA responses by triggering chloride channel openings, while GABAB receptors are metabotropic and mediate slower GABA responses by activating G-proteins and influencing second messenger systems. GABAA receptors, the major sites for fast inhibitory neurotransmission in the CNS, are regulated by phosphorylation mechanisms, affecting both their functional properties and their cell surface mobility and trafficking. GABA release by the presynaptic terminal is negatively regulated by GABAB autoreceptors, and is cleared from the extracellular space by GABA transporters (GATs) located either on the presynaptic terminal or neighboring glial cells.

Interactions and regulation (reference wiring, genes placed by orthology):
* Trak2 binds Gabra5 group (Gabra5, Gabra3, Gabra1, Gabra6, Gabra4, Gabra2, Gabrb3, Gabrb2, Gabrb1, Gabrd, Gabre, Gabrg3, Gabrg2, Gabrg1, Gabrp, Gabrq).
* Gabra5 group binds Plcl1.
* Gabra5 group binds Hap1.
* Gabarap group (Gabarap, Gabarapl2, Gabarapl1, 127214240 [GABARAP], 127217024 [GABARAP]) binds Gabra5 group.
* Gabra5 group binds Nsf.
* 4-Aminobutanoate activates Gabbr1/Gabbr2, Gabra5 group and Gabrr2/Gabrr3/127224451 [GABRR].
* Gabbr1/Gabbr2 activates Gnai1 group (Gnai1, Gnai3, Gnai2, Gnao1, Gnb1, Gnb2, Gnb3, Gnb4, Gnb5, Gng3, Gng4, Gngt1).
* Gnai1 group inhibits Adcy1 group (Adcy1, Adcy2, Adcy3, Adcy4, Adcy5, Adcy6, Adcy7, Adcy8, Adcy9) and Cacna1b/127229890 [CACNA1A].
* Adcy1 group activates 3',5'-Cyclic AMP.
* 3',5'-Cyclic AMP activates Prkaca/Prkacb.
* Gabra5 group binds Gphn.
* Gnai1 group activates Kcnj6.
* Gnai1 group inhibits Cacna1b group (Cacna1b, Cacna1c, Cacna1d, Cacna1f, Cacna1s, 127229890 [CACNA1A]).

Genes:
* Gls2 (127215638): glutaminase liver isoform, mitochondrial isoform X1 [K01425; EC 3.5.1.2]
* Gls (127226207): glutaminase kidney isoform, mitochondrial isoform X1 [K01425; EC 3.5.1.2]
* Gad1 (127222435): glutamate decarboxylase 1 [K01580; EC 4.1.1.15]
* Gad2 (127237440): glutamate decarboxylase 2 [K01580; EC 4.1.1.15]
* Glul (127223425): glutamine synthetase [K01915; EC 6.3.1.2]
* Prkca (127218483): protein kinase C alpha type isoform X1 [K02677; EC 2.7.11.13]
* 127229890: voltage-dependent calcium channel P/Q type alpha-1A [K04344]
* Prkaca (127229872): cAMP-dependent protein kinase catalytic subunit alpha isoform X1 [K04345; EC 2.7.11.11]
* Prkacb (127229917): cAMP-dependent protein kinase catalytic subunit beta isoform X1 [K04345; EC 2.7.11.11]
* Gnao1 (127230018): guanine nucleotide-binding protein G(o) subunit alpha isoform X1 [K04534]
* Gnb1 (127213531): guanine nucleotide-binding protein G(I)/G(S)/G(T) subunit beta-1 [K04536]
* Gnb2 (127237177): guanine nucleotide-binding protein G(I)/G(S)/G(T) subunit beta-2 [K04537]
* Gnb4 (127223334): guanine nucleotide-binding protein subunit beta-4 [K04538]
* Gnb5 (127231981): guanine nucleotide-binding protein subunit beta-5 [K04539]
* Gng3 (127228816): guanine nucleotide-binding protein G(I)/G(S)/G(O) subunit gamma-3 [K04540]
* Gng4 (127229769): guanine nucleotide-binding protein G(I)/G(S)/G(O) subunit gamma-4 [K04541]
* Gngt1 (127216480): guanine nucleotide-binding protein G(T) subunit gamma-T1 [K04548]
* Gabbr1 (127224378): gamma-aminobutyric acid type B receptor subunit 1 isoform X1 [K04615]
* Gabbr2 (127224632): gamma-aminobutyric acid type B receptor subunit 2 [K04615]
* Gnai1 (127214410): guanine nucleotide-binding protein G(i) subunit alpha-1 [K04630]
* Gnai3 (127216863): guanine nucleotide-binding protein G(i) subunit alpha-3 [K04630]
* Gnai2 (127236958): guanine nucleotide-binding protein G(i) subunit alpha-2 [K04630]
* Hap1 (127216082): huntingtin-associated protein 1 [K04647]
* Cacna1b (127222557): voltage-dependent N-type calcium channel subunit alpha-1B [K04849]
* Cacna1c (127236163): voltage-dependent L-type calcium channel subunit alpha-1C isoform X1 [K04850]
* Cacna1d (127236838): voltage-dependent L-type calcium channel subunit alpha-1D isoform X1 [K04851]
* Cacna1f (127218370): voltage-dependent L-type calcium channel subunit alpha-1F [K04853]
* Cacna1s (127221312): voltage-dependent L-type calcium channel subunit alpha-1S [K04857]
* Kcnj6 (127227550): G protein-activated inward rectifier potassium channel 2 isoform X1 [K05000]
* Slc6a1 (127236174): solute carrier family 6 (neurotransmitter transporter, GABA) member 1 [K05034]
* Slc6a11 (127236173): solute carrier family 6 (neurotransmitter transporter, GABA) member 11 [K05044]
* Slc6a12 (127236137): solute carrier family 6 (neurotransmitter transporter, betaine/GABA) member 12 [K05045]
* Slc6a13 (127236139): solute carrier family 6 (neurotransmitter transporter, GABA) member 13 [K05046]
* Gabra5 (127213876): gamma-aminobutyric acid receptor subunit alpha-5 [K05175]
* Gabra3 (127217304): gamma-aminobutyric acid receptor subunit alpha-3 [K05175]
* Gabra1 (127219410): gamma-aminobutyric acid receptor subunit alpha-1 isoform X1 [K05175]
* Gabra6 (127219412): gamma-aminobutyric acid receptor subunit alpha-6 [K05175]
* Gabra4 (127232106): gamma-aminobutyric acid receptor subunit alpha-4 isoform X1 [K05175]
* Gabra2 (127232293): gamma-aminobutyric acid receptor subunit alpha-2 [K05175]
* Gabrb3 (127213874): gamma-aminobutyric acid receptor subunit beta-3 isoform X1 [K05181]
* Gabrb2 (127219413): gamma-aminobutyric acid receptor subunit beta-2 [K05181]
* Gabrb1 (127232107): gamma-aminobutyric acid receptor subunit beta-1 isoform X1 [K05181]
* Gabrd (127213522): gamma-aminobutyric acid receptor subunit delta [K05184]
* Gabre (127217301): gamma-aminobutyric acid receptor subunit epsilon [K05185]
* Gabrg3 (127213817): gamma-aminobutyric acid receptor subunit gamma-3 isoform X1 [K05186]
* Gabrg2 (127219414): gamma-aminobutyric acid receptor subunit gamma-2 isoform X1 [K05186]
* Gabrg1 (127232340): gamma-aminobutyric acid receptor subunit gamma-1 [K05186]
* Gabrp (127219436): gamma-aminobutyric acid receptor subunit pi [K05189]
* Gabrr2 (127224450): gamma-aminobutyric acid receptor subunit rho-2 [K05190]
* 127224451: gamma-aminobutyric acid receptor subunit rho-1 [K05190]
* Gabrr3 (127227364): gamma-aminobutyric acid receptor subunit rho-3 [K05190]
* Gabrq (127217303): gamma-aminobutyric acid receptor subunit theta isoform X1 [K05192]
* Src (127224653): proto-oncogene tyrosine-protein kinase Src isoform X1 [K05704; EC 2.7.10.2]
* Nsf (127217621): vesicle-fusing ATPase isoform X1 [K06027; EC 3.6.4.6]
* Gnb3 (127212957): guanine nucleotide-binding protein G(I)/G(S)/G(T) subunit beta-3 [K07825]
* Adcy1 (127233912): adenylate cyclase type 1 [K08041; EC 4.6.1.1]
* Adcy2 (127220711): adenylate cyclase type 2 isoform X1 [K08042; EC 4.6.1.1]
* Adcy3 (127220046): adenylate cyclase type 3 [K08043; EC 4.6.1.1]
* Adcy4 (127230359): adenylate cyclase type 4 [K08044; EC 4.6.1.1]
* Adcy5 (127227112): adenylate cyclase type 5 [K08045; EC 4.6.1.1]
* Adcy6 (127226028): adenylate cyclase type 6 isoform X1 [K08046; EC 4.6.1.1]
* Adcy7 (127229980): adenylate cyclase type 7 isoform X1 [K08047; EC 4.6.1.1]
* Adcy8 (127235293): adenylate cyclase type 8 isoform X1 [K08048; EC 4.6.1.1]
* Adcy9 (127219617): adenylate cyclase type 9 isoform X1 [K08049; EC 4.6.1.1]
* 127214240: GABA(A) receptor-associated protein [K08341]
* 127217024: GABA(A) receptor-associated protein [K08341]
* Gabarap (127219025): GABA(A) receptor-associated protein [K08341]
* Gabarapl2 (127234685): GABA(A) receptor-associated protein [K08341]
* Gabarapl1 (127239134): GABA(A) receptor-associated protein [K08341]
* Abat (127219650): 4-aminobutyrate aminotransferase, mitochondrial [K13524; EC 2.6.1.19, 2.6.1.22]
* Slc38a3 (127236904): solute carrier family 38 (sodium-coupled neutral amino acid transporter), member 3 [K13576]
* Slc38a2 (127226002): sodium-coupled neutral amino acid symporter 2 isoform X1 [K14207]
* Slc38a1 (127226000): solute carrier family 38 (sodium-coupled neutral amino acid transporter), member 1 [K14990]
* Slc38a5 (127217098): solute carrier family 38 (sodium-coupled neutral amino acid transporter), member 5 [K14992]
* Slc32a1 (127224425): vesicular inhibitory amino acid transporter [K15015]
* Trak2 (127226338): trafficking kinesin-binding protein 2 [K15374]
* Plcl1 (127226311): inactive phospholipase C-like protein 1 [K15375]
* Gphn (127230893): gephyrin isoform X1 [K15376; EC 2.10.1.1, 2.7.7.75]
* Prkcb (127228289): protein kinase C beta type [K19662; EC 2.7.11.13]
* Prkcg (127238613): protein kinase C gamma type [K19663; EC 2.7.11.13]
* Slc12a5 (127223668): solute carrier family 12 (potassium/chloride transporter), member 5 [K23967]
